Organism: Aegilops tauschii
Source: MapMan bin assignment (PLAZA 5.0)

Phosphocholine phosphatase (3):
AET3Gv20680000, AET7Gv21162400, AET3Gv20530500

Kinase (3):
AET3Gv20602800, AET3Gv20254600, AET1Gv20862800

MapMan bin: Lipid metabolism > glycerolipid biosynthesis > phosphatidylcholine > choline homeostasis
Identifier: 5.2.5.5
Parent bin: Lipid metabolism > glycerolipid biosynthesis > phosphatidylcholine
Child terms with annotated genes: Lipid metabolism > glycerolipid biosynthesis > phosphatidylcholine > choline homeostasis > phosphocholine phosphatase (3); Lipid metabolism > glycerolipid biosynthesis > phosphatidylcholine > choline homeostasis > choline kinase (3)
